Gluconeogenesis in Fructilactobacillus sanfranciscensis TMW 1.1304

Class: Carbohydrate biosynthesis. Proteins placed by automatic annotation (unreviewed entries).

Member: glucose-6-phosphate isomerase (EC 5.3.1.9). Genes: pgi (LSA_05790, G2KVJ5)
  alpha-D-glucose 6-phosphate = beta-D-fructose 6-phosphate [RHEA:11816]
Member: triose-phosphate isomerase (EC 5.3.1.1). Genes: tpiA (LSA_05290, G2KVF3)
  D-glyceraldehyde 3-phosphate = dihydroxyacetone phosphate [RHEA:18585]
